Aromatic amino acid biosynthesis in Labilithrix luteola DSM 27648

Genome GCF_001263205.1 (Myxococcota); 18 of 23 orthologous groups present.

- AroG2, 3-deoxy-D-arabino-heptulosonate 7-phosphate (DAHP) synthase (COG3200; EC 2.5.1.54): AKJ09_RS13365 (WP_146647584.1, 448 aa)
- AroB, 3-dehydroquinate synthetase (COG0337; EC 4.2.3.4): AKJ09_RS15670 (WP_146648007.1, 531 aa)
- AroQ, 3-dehydroquinate dehydratase (COG0757; EC 4.2.1.10): AKJ09_RS36990 (WP_146652557.1, 169 aa)
- AroE, Shikimate 5-dehydrogenase (COG0169; EC 1.1.1.25): AKJ09_RS04860 (WP_146646009.1, 293 aa)
- AroK, Shikimate kinase (COG0703; EC 2.7.1.71): AKJ09_RS15670 (WP_146648007.1, 531 aa), AKJ09_RS25735 (WP_146650152.1, 260 aa)
- AroA, 5-enolpyruvylshikimate-3-phosphate synthase (COG0128; EC 2.5.1.19): AKJ09_RS39995 (WP_146653088.1, 458 aa)
- AroC, Chorismate synthase (COG0082; EC 4.2.3.5): AKJ09_RS15665 (WP_240488490.1, 181 aa), AKJ09_RS42255 (WP_146653510.1, 380 aa)
- PheA, Chorismate mutase (COG1605; EC 5.4.99.5): AKJ09_RS11160 (WP_146647179.1, 378 aa), AKJ09_RS39985 (WP_146653086.1, 356 aa), AKJ09_RS43655 (WP_146653778.1, 396 aa)
- PheA2, Prephenate dehydratase (COG0077; EC 4.2.1.51): AKJ09_RS39985 (WP_146653086.1, 356 aa), AKJ09_RS43655 (WP_146653778.1, 396 aa)
- TyrA, Prephenate dehydrogenase (COG0287; EC 1.3.1.12): AKJ09_RS11160 (WP_146647179.1, 378 aa)
- TrpE, Anthranilate/para-aminobenzoate synthases component I (COG0147): AKJ09_RS03825 (WP_146645817.1, 512 aa), AKJ09_RS45930 (WP_169928443.1, 508 aa)
- PabA, Anthranilate/para-aminobenzoate synthase component II (glutamine amidotransferase) (COG0512): AKJ09_RS41340 (WP_275936691.1, 202 aa), AKJ09_RS45935 (WP_146654194.1, 196 aa)
- TrpD, Anthranilate phosphoribosyltransferase glycosyltransferase domain (COG0547; EC 2.4.2.18): AKJ09_RS41345 (WP_146653342.1, 352 aa)
- TrpF, Phosphoribosylanthranilate isomerase (COG0135; EC 5.3.1.24): AKJ09_RS37740 (WP_146652689.1, 207 aa)
- TrpC, Indole-3-glycerol phosphate synthase (COG0134; EC 4.1.1.48): AKJ09_RS41350 (WP_169928281.1, 272 aa)
- TrpA, Tryptophan synthase alpha chain (COG0159; EC 4.2.1.20): AKJ09_RS43465 (WP_146653741.1, 269 aa)
- TrpB, Tryptophan synthase beta chain (COG0133; EC 4.2.1.20): AKJ09_RS43460 (WP_146653740.1, 417 aa)
- TrpB2, Predicted alternative tryptophan synthase beta-subunit (paralog of TrpB) (COG1350; EC 4.2.1.20): AKJ09_RS03435 (WP_240488380.1, 470 aa)
Not found in this genome: AroGA (COG2876), AroG1 (COG0722), AroD (COG0710), AroK2 (COG1685), AroH (COG4401)
